Organism: Corchorus olitorius

Inferred computationally, by protein orthology, from the curated rice pathway; names of forms and residue numbers follow that pathway's proteins.

Steps in order:

Reaction 1: Serine O-acetyltransferase
Reaction: L-Ser + Ac-CoA => OAcSer + CoA-SH
Compartment: cytosol
Catalyst: Homologues of serine acetyltransferase protein (LOC_OS01G52260.1), L-serine O-acetyltransferase activity (EC 2.3.1.30)
Where:
  L-Ser = L-serine zwitterion
  Ac-CoA = acetyl-CoA(4-)
  OAcSer = O-acetyl-L-serine
  CoA-SH = coenzyme A(4-)
  Homologues of serine acetyltransferase protein (LOC_OS01G52260.1) = any of A0A1R3KAZ9, A0A1R3J9V9
Followed by: step 2

Reaction 2: Cysteine synthase
Reaction: OAcSer + H2S => L-Cys + CH3COO-
Compartment: cytosol
Catalyst: Homologues of cysteine synthase (LOC_OS03G53650.1), cysteine synthase activity (EC 2.5.1.47)
Where:
  H2S = hydrosulfide
  L-Cys = L-cysteine zwitterion
  CH3COO- = acetic acid
  Homologues of cysteine synthase (LOC_OS03G53650.1) = any of A0A1R3FWW0, A0A1R3IT22, A0A1R3JNH5, A0A1R3JNQ2

Members (6): A0A1R3FWW0, A0A1R3IT22, A0A1R3J9V9, A0A1R3JNH5, A0A1R3JNQ2, A0A1R3KAZ9

These steps make up the pathway: Cysteine biosynthesis I
Plant Reactome R-COL-1119331; GO: L-cysteine biosynthetic process (GO:0019344)

Parent pathway: Amino acid biosynthesis